L-methionine biosynthesis via salvage pathway in Peronospora effusa

Class: Amino-acid biosynthesis. Proteins placed by automatic annotation (unreviewed entries).

Sub-pathway: L-methionine from S-methyl-5-thio-alpha-D-ribose 1-phosphate
Step 1 of 6: S-methyl-5-thioribose-1-phosphate isomerase (EC 5.3.1.23). Genes: DD238_002032 (A0A3M6VRU4)
  5-(methylsulfanyl)-alpha-D-ribose 1-phosphate = 5-(methylsulfanyl)-D-ribulose 1-phosphate [RHEA:19989]
Step 3 of 6: acireductone synthase (EC 3.1.3.77); methylthioribulose 1-phosphate dehydratase (EC 4.2.1.109). Genes: DD238_001495 (A0A3M6VMS2)
  5-methylsulfanyl-2,3-dioxopentyl phosphate + H2O = 1,2-dihydroxy-5-(methylsulfanyl)pent-1-en-3-one + phosphate [RHEA:21700]
  5-(methylsulfanyl)-D-ribulose 1-phosphate = 5-methylsulfanyl-2,3-dioxopentyl phosphate + H2O [RHEA:15549]
